A6IP18
Organism: Rattus norvegicus (translated from human by orthology)
Evidence: text mining, prediction, high-throughput screens or automatic expansion of pathway diagrams; not curated as such by hand
Identifier: A6IP18

Text-mined or predicted regulation:
Transcription factors without a cited paper, each regulates transcription of A6IP18: A0A8I5ZMQ8, Ets1, Fos, Hnf4a, Tfap2c [PAZAR, DoRothEA confidence D]